L-cysteine biosynthesis in Paenibacillus agaridevorans

Class: Amino-acid biosynthesis. Proteins placed by automatic annotation (unreviewed entries).

Sub-pathway: L-cysteine from L-serine
Step 1 of 2: serine O-acetyltransferase (EC 2.3.1.30). Genes: PAT3040_00771 (A0A2R5ES90)
  L-serine + acetyl-CoA = O-acetyl-L-serine + CoA [RHEA:24560]
Step 2 of 2: cysteine synthase (EC 2.5.1.47). Genes: PAT3040_03037 (A0A2R5EYM7), PAT3040_03610 (A0A2R5F037), PAT3040_04516 (A0A2R5F256)
  O-acetyl-L-serine + hydrogen sulfide = L-cysteine + acetate [RHEA:14829]
